A KEGG organism pathway
Organism: Arvicola amphibius (Eurasian water vole) (Eukaryotes > Animals > Mammals > Rodents)
The steps and any description are KEGG's general ones. This genome's genes are matched to them by orthology.

## Genes
  119802916: LOW QUALITY PROTEIN: insulin-degrading enzyme-like [K01408; EC 3.4.24.56]
  Ide (119809108): insulin-degrading enzyme [K01408; EC 3.4.24.56]
  Tnfrsf14 (119817816): tumor necrosis factor receptor superfamily member 14 isoform X1 [K05152]
  Nectin1 (119809503): poliovirus receptor-related protein 1 [K06081]
  Itga5 (119822836): integrin alpha-5 isoform X1 [K06484]
  Itgb3 (119813347): integrin beta-3 [K06493]
  Nectin2 (119820953): poliovirus receptor-related protein 2 [K06531]
  Igf2r (119820331): cation-independent mannose-6-phosphate receptor [K06564]

This pathway is Virion - Herpesvirus - Arvicola amphibius (Eurasian water vole).
KEGG pathway aamp03266
Class: Genetic Information Processing > Information processing in viruses
